IMP biosynthesis via de novo pathway in Sedimentitalea arenosa

Class: Purine metabolism. Proteins placed by automatic annotation (unreviewed entries).

Sub-pathway: IMP from 5-formamido-1-(5-phospho-D-ribosyl)imidazole-4-carboxamide
Step 1 of 1: IMP cyclohydrolase (EC 3.5.4.10); phosphoribosylaminoimidazolecarboxamide formyltransferase (EC 2.1.2.3). Genes: purH (JF290_14980, A0A8J7JIP6)
  IMP + H2O = 5-formamido-1-(5-phospho-D-ribosyl)imidazole-4-carboxamide [RHEA:18445]
  (6R)-10-formyltetrahydrofolate + 5-amino-1-(5-phospho-beta-D-ribosyl)imidazole-4-carboxamide = 5-formamido-1-(5-phospho-D-ribosyl)imidazole-4-carboxamide + (6S)-5,6,7,8-tetrahydrofolate [RHEA:22192]

Sub-pathway: N(1)-(5-phospho-D-ribosyl)glycinamide from 5-phospho-alpha-D-ribose 1-diphosphate
Step 1 of 2: amidophosphoribosyltransferase (EC 2.4.2.14). Genes: purF (JF290_17365, A0A8J7LTL8)
  5-phospho-beta-D-ribosylamine + L-glutamate + diphosphate = 5-phospho-alpha-D-ribose 1-diphosphate + L-glutamine + H2O [RHEA:14905]
Step 2 of 2: phosphoribosylamine--glycine ligase (EC 6.3.4.13). Genes: purD (JF290_01440, A0A8J7LUY5)
  5-phospho-beta-D-ribosylamine + glycine + ATP = N(1)-(5-phospho-beta-D-ribosyl)glycinamide + ADP + phosphate + H(+) [RHEA:17453]

Sub-pathway: N(2)-formyl-N(1)-(5-phospho-D-ribosyl)glycinamide from N(1)-(5-phospho-D-ribosyl)glycinamide (10-formyl THF route)
Step 1 of 1: phosphoribosylglycinamide formyltransferase 1 (EC 2.1.2.2). Genes: purN (JF290_04165, A0A8J7IN07)
  N(1)-(5-phospho-beta-D-ribosyl)glycinamide + (6R)-10-formyltetrahydrofolate = N(2)-formyl-N(1)-(5-phospho-beta-D-ribosyl)glycinamide + (6S)-5,6,7,8-tetrahydrofolate + H(+) [RHEA:15053]

Sub-pathway: 5-amino-1-(5-phospho-D-ribosyl)imidazole from N(2)-formyl-N(1)-(5-phospho-D-ribosyl)glycinamide
Step 1 of 2: phosphoribosylformylglycinamidine synthase (EC 6.3.5.3). Genes: purL (JF290_01925, A0A8J7IS47), purS (JF290_04220, A0A8J7ISQ9)
  N(2)-formyl-N(1)-(5-phospho-beta-D-ribosyl)glycinamide + L-glutamine + ATP + H2O = 2-formamido-N(1)-(5-O-phospho-beta-D-ribosyl)acetamidine + L-glutamate + ADP + phosphate + H(+) [RHEA:17129]
Step 1 of 2: phosphoribosylformylglycinamidine synthase (EC 6.3.5.3); glutaminase (EC 3.5.1.2). Genes: purQ (JF290_04230, A0A8J7J8H3)
  N(2)-formyl-N(1)-(5-phospho-beta-D-ribosyl)glycinamide + L-glutamine + ATP + H2O = 2-formamido-N(1)-(5-O-phospho-beta-D-ribosyl)acetamidine + L-glutamate + ADP + phosphate + H(+) [RHEA:17129]
  L-glutamine + H2O = L-glutamate + NH4(+) [RHEA:15889]
Step 2 of 2: phosphoribosylformylglycinamidine cyclo-ligase (EC 6.3.3.1). Genes: purM (JF290_04160, A0A8J7LV86)
  2-formamido-N(1)-(5-O-phospho-beta-D-ribosyl)acetamidine + ATP = 5-amino-1-(5-phospho-beta-D-ribosyl)imidazole + ADP + phosphate + H(+) [RHEA:23032]

Sub-pathway: 5-amino-1-(5-phospho-D-ribosyl)imidazole-4-carboxylate from 5-amino-1-(5-phospho-D-ribosyl)imidazole (N5-CAIR route)
Step 1 of 2: 5-(carboxyamino)imidazole ribonucleotide synthase (EC 6.3.4.18). Genes: purK (JF290_05060, A0A8J7LRH7)
  5-amino-1-(5-phospho-beta-D-ribosyl)imidazole + hydrogencarbonate + ATP = 5-carboxyamino-1-(5-phospho-D-ribosyl)imidazole + ADP + phosphate + 2 H(+) [RHEA:19317]
Step 2 of 2: 5-(carboxyamino)imidazole ribonucleotide mutase (EC 5.4.99.18). Genes: purE (JF290_05065, A0A8J7J0F7)
  5-carboxyamino-1-(5-phospho-D-ribosyl)imidazole + H(+) = 5-amino-1-(5-phospho-D-ribosyl)imidazole-4-carboxylate [RHEA:13193]

Sub-pathway: 5-amino-1-(5-phospho-D-ribosyl)imidazole-4-carboxamide from 5-amino-1-(5-phospho-D-ribosyl)imidazole-4-carboxylate
Step 1 of 2: phosphoribosylaminoimidazolesuccinocarboxamide synthase (EC 6.3.2.6). Genes: purC (JF290_04215, A0A8J7LZI5)
  5-amino-1-(5-phospho-D-ribosyl)imidazole-4-carboxylate + L-aspartate + ATP = (2S)-2-[5-amino-1-(5-phospho-beta-D-ribosyl)imidazole-4-carboxamido]succinate + ADP + phosphate + 2 H(+) [RHEA:22628]
Step 2 of 2: adenylosuccinate lyase (EC 4.3.2.2). Genes: JF290_04085 (A0A8J7IMX8)
  (2S)-2-[5-amino-1-(5-phospho-beta-D-ribosyl)imidazole-4-carboxamido]succinate = 5-amino-1-(5-phospho-beta-D-ribosyl)imidazole-4-carboxamide + fumarate [RHEA:23920]
  N(6)-(1,2-dicarboxyethyl)-AMP = fumarate + AMP [RHEA:16853]
